Organism: Rattus norvegicus (translated from human by orthology)

Regulation collected from pathway and interaction resources:
Mapk1 activates [this gene product] [ACSN, BEL-Large-Corpus, CA1, Cui2007, ELM, HPRD, HPRD-phos, KEGG, KEGG-MEDICUS, Kinexus, NCI-PID, PhosphoNetworks, PhosphoSite, SIGNOR, SignaLink3, Wang, dbPTM, iPTMnet, phosphoELM; PMID 11274345, 12697810, 15187187, 15547943, 16393692, 17052211, 17255949, 19541618, 19565474, 20506250, 9687510, 15568999, 23047924, 11994045, 19651622, 20068231, 14578350, 15302935, 15684425, 17117922, 11018520, 11940578, 12414794, 18267068, 21071413, 23331499]
A6JJR8 activates [this gene product] [ACSN, BEL-Large-Corpus, CA1, Cui2007, ELM, HINT, HPRD, HPRD-phos, InnateDB, IntAct, KEGG-MEDICUS, Kinexus, Lit-BM-17, Macrophage, PhosphoNetworks, PhosphoSite, RLIMS-P, Reactome, SIGNOR, SPIKE, Wang, iPTMnet, phosphoELM; PMID 11274345, 15140942, 15187187, 16393692, 19436832, 20506250, 21614932, 9687510, 15568999, 23047924, 10922375, 33961781, 11994045, 14578350, 19651622, 20068231, 11157753, 20936779, 15302935, 15684425, 17117922, 26186194, 18813292, 19940164]
Mapk3 (Mitogen-activated protein kinase 3) activates [this gene product] [ACSN, Cui2007, HPRD, HPRD-phos, KEGG-MEDICUS, Kinexus, Macrophage, NCI-PID, PhosphoNetworks, PhosphoSite, SIGNOR, SPIKE, Wang, iPTMnet, phosphoELM; PMID 11274345, 12697810, 15187187, 15547943, 16393692, 17052211, 17255949, 19541618, 19565474, 20506250, 11994045, 19651622, 20068231, 14578350, 15302935, 15568999, 15684425, 18813292, 11018520, 12414794, 11891214, 19251839]
Mapk11 activates [this gene product] [ACSN, Cui2007, HPRD, Reactome, SIGNOR, SignaLink3, Wang, iPTMnet; PMID 11274345, 15140942, 15187187, 16393692, 19436832, 20506250, 21614932, 9687510, 21071413, 23331499]
A6JJS2 activates [this gene product] [ACSN, Wang; PMID 11274345, 15140942, 15187187, 16393692, 19436832, 20506250, 21614932]
Mapk12 (Mitogen-activated protein kinase 12) activates [this gene product] [ACSN, Wang; PMID 11274345, 15140942, 15187187, 16393692, 19436832, 20506250, 21614932]
[this gene product] activates [this gene product] [HINT, Kinexus, NetPath, PhosphoSite, SIGNOR, dbPTM, iPTMnet, phosphoELM; PMID 20382163, 35859861, 15302935, 15568999, 15684425, 12628924, 19690332]
Csnk2a1 (Casein kinase II subunit alpha) acts on [this gene product] [PhosphoSite, iPTMnet, phosphoELM; PMID 20044958]
Myc (Myc proto-oncogene protein) inhibits [this gene product] [SPIKE; PMID 17093053]
Signalling regulators without a cited paper, each activates [this gene product]: A6IV57 [Wang]; Ephb2 [KEGG]; Map2k1, Mapkapk2 [Cui2007, Wang]
A0A0G2JSI8 regulates transcription of [this gene product] [HTRIdb; PMID 20610535]
Foxp3 regulates transcription of [this gene product] [HTRIdb; PMID 20554955]
Nr3c1 induces transcription of [this gene product] [ExTRI, NTNU.Curated; PMID 23831393]
Transcription factors without a cited paper, each regulates transcription of [this gene product]: Myc [KEGG, RegNetwork, TRED, DoRothEA confidence D]
Binding partners, no direction known: Csnk2b [HINT, IntAct; PMID 32707033, 33961781, 21988832]; Map3k20 [InnateDB, IntAct, Lit-BM-17; PMID 21988832]

Target: Rps6ka5
Identifier: A0A8I6A7D1